Organism: Gossypium hirsutum
Source: MapMan bin assignment (PLAZA 5.0)

F-type (2):
Gohir.D13G117400 Gohir.A13G114500

Plastidial (2):
Gohir.A05G182700, Gohir.D05G185700

H-type (26):
Gohir.A01G073900, Gohir.A01G141800, Gohir.A03G080200, Gohir.A05G167700, Gohir.A05G320800, Gohir.A05G364400, Gohir.A06G180500, Gohir.A09G020700, Gohir.A09G213668, Gohir.A10G096900, Gohir.A10G153000, Gohir.A11G002800, Gohir.A11G179200, Gohir.D01G060400, Gohir.D01G101800, Gohir.D02G096300, Gohir.D04G050400, Gohir.D05G170700, Gohir.D05G192850, Gohir.D05G323000, Gohir.D06G187300, Gohir.D09G020200, Gohir.D10G091200, Gohir.D10G113200, Gohir.D11G002400,
Gohir.D11G186900

O-type (2):
Gohir.A03G128000, Gohir.D02G151400

X-type (2):
Gohir.D04G148500, Gohir.A04G109000

Atypical (13):
Gohir.A06G072000, Gohir.A08G057700, Gohir.A11G240000, Gohir.A12G178550, Gohir.A13G101600, Gohir.A13G166700, Gohir.D05G031000, Gohir.D06G070500, Gohir.D08G067000, Gohir.D11G249500, Gohir.D12G181000, Gohir.D13G105100, Gohir.D13G169900

Y-type (2):
Gohir.D05G245100, Gohir.A05G244100

Z-type (2):
Gohir.A10G186600, Gohir.D10G193500

Nucleoredoxin (8):
Gohir.A03G138800, Gohir.A01G109100, Gohir.A05G183725, Gohir.D03G087400, Gohir.D01G095800, Gohir.D02G161700, Gohir.D05G186500, Gohir.A02G096100

Plastidial (4):
Gohir.A04G051800, Gohir.A05G294600, Gohir.D04G089600, Gohir.D05G295200

MapMan bin: Redox homeostasis > thiol-based redox regulation > thioredoxin activities
Identifier: 10.4.3
Parent bin: Redox homeostasis > thiol-based redox regulation
Child terms with annotated genes: Redox homeostasis > thiol-based redox regulation > thioredoxin activities > F-type thioredoxin (2); Redox homeostasis > thiol-based redox regulation > thioredoxin activities > plastidial thioredoxin (CDSP32) (2); Redox homeostasis > thiol-based redox regulation > thioredoxin activities > H-type thioredoxin (26); Redox homeostasis > thiol-based redox regulation > thioredoxin activities > O-type thioredoxin (2); Redox homeostasis > thiol-based redox regulation > thioredoxin activities > X-type thioredoxin (2); Redox homeostasis > thiol-based redox regulation > thioredoxin activities > atypical thioredoxin (ACHT) (13); Redox homeostasis > thiol-based redox regulation > thioredoxin activities > Y-type thioredoxin (2); Redox homeostasis > thiol-based redox regulation > thioredoxin activities > Z-type thioredoxin (2); Redox homeostasis > thiol-based redox regulation > thioredoxin activities > nucleoredoxin (8); Redox homeostasis > thiol-based redox regulation > thioredoxin activities > plastidial thioredoxin (WCRKC) (4)
